EMBL GEMs Idiomarina salinarum ISL 52: Reactions with no subsystem
Organism: Idiomarina salinarum ISL 52
15 reactions and 9 genes.

reaction | equation | compartment | EC | gene rule | PMID
ECOAH5_2: 3 hydroxyacyl CoA dehydratase  3 hydroxydodecanoyl CoA | (S)-3-Hydroxydodecanoyl-CoA <=> H2O + Trans Dodec 2 enoyl CoA | cytosol | - | - | -
FLDO: NAD(P)H-flavin oxidoreductase | Reduced FMN + Nicotinamide adenine dinucleotide phosphate => FMN + H+ + Nicotinamide adenine dinucleotide phosphate - reduced | cytosol | 1.5.1.39 | - | -
FLDR: Flavodoxin reductase (NADPH) | H+ + Nicotinamide adenine dinucleotide phosphate - reduced + Flavodoxin (oxidized) - obsolete => Nicotinamide adenine dinucleotide phosphate + Flavodoxin (reduced) - obsolete | cytosol | 1.19.1.1, 1.19.1. | (WP_034773788.1 and WP_034775200.1) or (WP_034774712.1 and WP_034775200.1) | -
GRXR: Glutaredoxin reductase | Glutaredoxin (oxidized) + 2 Reduced glutathione => Glutaredoxin (reduced) + Oxidized glutathione | cytosol | 1.8.4.2 | WP_034773997.1 or WP_034774560.1 | -
SCYSSL_1: SCYSSL | 2 Reduced glutathione + S-Sulfo-L-cysteine <=> L-Cysteine + Oxidized glutathione + H+ + Sulfite | cytosol | - | - | -
CYSLY3: Cysteine lyase (nadph) | L-Cysteine + H+ + Nicotinamide adenine dinucleotide phosphate - reduced => L-Alanine + Hydrogen sulfide + Nicotinamide adenine dinucleotide phosphate | cytosol | - | WP_034775967.1 | -
Growth: Biomass reaction | 0.000215957 10-Formyltetrahydrofolate + 0.497466 L-Alanine + 0.000215957 S-Adenosyl-L-methionine + 0.286451 L-Arginine + 0.233442 L-Asparagine + 0.233442 L-Aspartate + 52.4155 ATP + 0.00504062 Calcium + 0.00504062 Chloride + 0.000557809 Coenzyme A + 9.68419e-05 Co2+ + 0.129292 CTP + 0.000686609 Cu2+ + 0.0886878 L-Cysteine + 0.0253397 DATP + 0.0261638 DCTP + 0.0261638 DGTP + 0.0253397 DTTP + 0.000215957 Flavin adenine dinucleotide oxidized + 0.00650293 Fe2+ + 0.00756142 Fe3+ + 0.254849 L-Glutamine + 0.254849 L-Glutamate + 0.59329 Glycine + 0.208303 GTP + 47.0666 H2O + 0.0917461 L-Histidine + 0.281354 L-Isoleucine + 0.189029 Potassium + 0.436303 L-Leucine + 0.332324 L-Lysine + 0.148832 L-Methionine + 0.00840103 Magnesium + 0.000215957 5,10-Methylenetetrahydrofolate + 0.000669178 Mn2+ + 9.68419e-05 Menaquinol 8 + 0.00177318 Nicotinamide adenine dinucleotide + 0.000432883 Nicotinamide adenine dinucleotide phosphate + 0.179414 L-Phenylalanine + 0.214074 L-Proline + 0.000215957 Pyridoxal 5'-phosphate + 0.000215957 Riboflavin + 0.208977 L-Serine + 0.004201 Sulfate + 0.000215957 5,6,7,8-Tetrahydrofolate + 0.000215957 Thiamine diphosphate + 0.245675 L-Threonine + 0.0550478 L-Tryptophan + 0.133541 L-Tyrosine + 0.0968419 Undecaprenyl-diphospho-N-acetylmuramoyl-(N-acetylglucosamine)-L-ala-D-glu-meso-2,6-diaminopimeloyl-D-ala-D-ala + 0.139553 UTP + 0.409798 L-Valine + 0.000330231 Zinc => 52.2462 ADP + 52.2462 H+ + 52.242 Phosphate + 0.749462 Diphosphate | cytosol | - | - | -
KAT2: 3-ketoacyl-CoA thiolase | 3-Oxohexanoyl-CoA + Coenzyme A => Acetyl-CoA + Butanoyl-CoA | cytosol | 2.3.1.9 | WP_034773826.1 or WP_034774073.1 or WP_034775432.1 | -
HMGCOASi: Hydroxymethylglutaryl CoA synthase (ir) | Acetoacetyl-CoA + Acetyl-CoA + H2O => Coenzyme A + H+ + Hydroxymethylglutaryl CoA | cytosol | 2.3.3.10 | - | -
KAT3: 3-ketoacyl-CoA thiolase | 3-Oxooctanoyl-CoA + Coenzyme A => Acetyl-CoA + Hexanoyl-CoA (n-C6:0CoA) | cytosol | 2.3.1.9 | WP_034773826.1 or WP_034775432.1 | -
KAT4: 3-ketoacyl-CoA thiolase | 3-Oxodecanoyl-CoA + Coenzyme A => Acetyl-CoA + Octanoyl-CoA (n-C8:0CoA) | cytosol | 2.3.1.9 | WP_034773826.1 or WP_034775432.1 | -
KAT5: 3-ketoacyl-CoA thiolase | 3-Oxododecanoyl-CoA + Coenzyme A => Acetyl-CoA + Decanoyl-CoA (n-C10:0CoA) | cytosol | 2.3.1.9 | WP_034773826.1 or WP_034775432.1 | -
KAT6: 3-ketoacyl-CoA thiolase | 3-Oxotetradecanoyl-CoA + Coenzyme A => Acetyl-CoA + Dodecanoyl-CoA (n-C12:0CoA) | cytosol | 2.3.1.9 | WP_034773826.1 or WP_034775432.1 | -
KAT7: 3-ketoacyl-CoA thiolase | 3-Oxohexadecanoyl-CoA + Coenzyme A => Acetyl-CoA + Tetradecanoyl-CoA (n-C14:0CoA) | cytosol | 2.3.1.9 | WP_034773826.1 or WP_034775432.1 | -
PPTHpp: Phosphonate hydrogenase (periplasm) | H2O + Phosphonate => H2 + Phosphate | periplasm | - | - | -